# Glutathione metabolism - Parachlamydia acanthamoebae
KEGG pathway puv00480
Organism: Parachlamydia acanthamoebae (Prokaryotes > Bacteria > Chlamydiota > Parachlamydia)
Derived from the reference map by orthology, which does not show that the pathway is active here.
Class: Metabolism > Metabolism of other amino acids

Reactions
  Cys-Gly => Glycine + L-Cysteine. Cys-Gly + H2O <=> L-Cysteine + Glycine (R00899, EC 3.4.11.2). Catalysed by aminopeptidase N: pepN (PUV_02760).
  R-S-Cysteinylglycine => S-Substituted L-cysteine + Glycine. R-S-Cysteinylglycine + H2O <=> S-Substituted L-cysteine + Glycine (R04951, EC 3.4.11.2). Catalysed by aminopeptidase N: pepN.
  NADP+ => NADPH. Isocitrate + NADP+ <=> 2-Oxoglutarate + CO2 + NADPH + H+ (R00267, EC 1.1.1.42). Catalysed by isocitrate dehydrogenase: icd (PUV_01140).
  NADP+ => NADPH. 6-Phospho-D-gluconate + NADP+ <=> D-Ribulose 5-phosphate + CO2 + NADPH + H+ (R01528, EC 1.1.1.44). Catalysed by 6-phosphogluconate dehydrogenase: pGD (PUV_19740).
  NADP+ => NADPH. beta-D-Glucose 6-phosphate + NADP+ <=> D-Glucono-1,5-lactone 6-phosphate + NADPH + H+ (R02736, EC 1.1.1.363, 1.1.1.49). Catalysed by glucose-6-phosphate 1-dehydrogenase: zwf (PUV_16310).
